A KEGG organism pathway
Organism: Thermococcus radiotolerans (Prokaryotes > Archaea > Methanobacteriota > Thermococcus)
Genes are placed on KEGG's reference pathway by orthology. The organism may not use every step.

## Reaction sequence 1 (genes listed for only part of it)
1. 5-(2-Hydroxyethyl)-4-methylthiazole => 4-Methyl-5-(2-phosphooxyethyl)thiazole. ATP + 5-(2-Hydroxyethyl)-4-methylthiazole <=> ADP + 4-Methyl-5-(2-phosphooxyethyl)thiazole (R04448, EC 2.7.1.50). Catalysed by hydroxyethylthiazole kinase: A3L10_02805.
2. New starting compound: 4-Amino-5-hydroxymethyl-2-methylpyrimidine => 4-Amino-2-methyl-5-(phosphooxymethyl)pyrimidine. Reaction R03471. No gene is listed for this step.
3. 4-Amino-2-methyl-5-(phosphooxymethyl)pyrimidine => 4-Amino-5-hydroxymethyl-2-methylpyrimidine diphosphate. Reaction R04509. No gene is listed for this step.
4. 4-Amino-5-hydroxymethyl-2-methylpyrimidine diphosphate + 4-Methyl-5-(2-phosphooxyethyl)thiazole => Thiamin monophosphate. 4-Amino-5-hydroxymethyl-2-methylpyrimidine diphosphate + 4-Methyl-5-(2-phosphooxyethyl)thiazole <=> Diphosphate + Thiamin monophosphate (R03223, EC 2.5.1.3). Catalysed by thiamine-phosphate pyrophosphorylase: A3L10_02800.

## Further reactions
- Adenylyl-[sulfur-carrier protein] => Thiocarboxy-[sulfur-carrier protein]. [Enzyme]-S-sulfanylcysteine + Adenylyl-[sulfur-carrier protein] + Reduced acceptor <=> AMP + Thiocarboxy-[sulfur-carrier protein] + [Enzyme]-cysteine + Acceptor (R07461, EC 2.8.1.4). Catalysed by tRNA uracil 4-sulfurtransferase: A3L10_00750, A3L10_00770.
- 4-Amino-5-hydroxymethyl-2-methylpyrimidine diphosphate + 2-(2-Carboxy-4-methylthiazol-5-yl)ethyl phosphate => Thiamin monophosphate. 4-Amino-5-hydroxymethyl-2-methylpyrimidine diphosphate + 2-(2-Carboxy-4-methylthiazol-5-yl)ethyl phosphate <=> Thiamin monophosphate + Diphosphate + CO2 (R10712, EC 2.5.1.3). Catalysed by thiamine-phosphate pyrophosphorylase: A3L10_02800.
- Thiamin monophosphate => Thiamin diphosphate. ATP + Thiamin monophosphate <=> ADP + Thiamin diphosphate (R00617, EC 2.7.4.16). Catalysed by thiamine-monophosphate kinase: A3L10_03790.
- Thiamin diphosphate => Thiamin monophosphate. Thiamin diphosphate + H2O <=> Thiamin monophosphate + Orthophosphate (R00615, EC 3.6.1.15). Catalysed by nucleoside-triphosphatase: A3L10_01245.
- Thiamin diphosphate => Thiamin triphosphate. Thiamin diphosphate + ADP <=> Thiamin triphosphate + AMP (R11319, EC 2.7.4.3). Catalysed by adenylate kinase: A3L10_01925, A3L10_05040, A3L10_05430.

Name of this pathway: Thiamine metabolism - Thermococcus radiotolerans
KEGG pathway trl00730
Class: Metabolism > Metabolism of cofactors and vitamins
